A/V-type ATP synthase in Candidatus Fervidibacter sacchari PD1

Genome GCF_030520105.1 (Other_Bacteria); 1 of 8 orthologous groups present.

- NtpE, Archaeal/vacuolar-type H+-ATPase subunit E/Vma4 (COG1390; EC 7.1.2.2): Q2T83_RS00405 (WP_259100784.1, 119 aa)
Not found in this genome: NtpA (COG1155), NtpB (COG1156), NtpI (COG1269), NtpD (COG1394), NtpF (COG1436), NtpC (COG1527), NtpH (COG2811)
